One subsystem of 2015348.3 (emmamglass/ProbioticsAndWomensHealth), a genome-scale metabolic model of Burkholderia aenigmatica: 13 reactions and 29 genes.
The model file names no subsystems; reactions are grouped by the subsystem or pathway that their identifiers have in BiGG, VMH, KEGG or MetaCyc, so a group may be only a fragment of its pathway.
Gene identifiers with a prefix, such as caba:SBC2_75270, appear to be sequence matches in KEGG and can belong to other species.

1. Complex_II, EC 1.3.5.1
   Succinate + Q <-> Fumarate + QH2  (cytosol)
   Genes: caba:SBC2_75270 or rge:RGE_06500 or bcon:NL30_07515 or bmj:BMULJ_05747 or bur:Bcep18194_B2151 or lpx:ASU28_14005 or dti:Desti_3492 or bur:Bcep18194_B2149 or lhk:LHK_02418 or bcon:NL30_07525

2. Fumarate Hydratase, EC 4.2.1.2
   L-Malate <-> H2O + Fumarate  (cytosol)
   Genes: bct:GEM_1221 or ccv:CCV52592_0433 or rpj:N234_35890 or bcon:NL30_10210

3. Succinate Thiokinase, EC 6.2.1.5
   ATP + CoA + Succinate <-> ADP + Phosphate + Succinyl-CoA  (cytosol)
   Genes: bur:Bcep18194_A5975 or bcn:Bcen_2038

4. 2-oxoacid dehydrogenase family protein, EC 2.3.1.61
   Dihydrolipoamide-E + Succinyl-CoA <-> S-Succinyldihydrolipoamide-E + CoA  (cytosol)
   Genes: bur:Bcep18194_A4650

5. 2-oxoglutarate dehydrogenase E1 component, putative / oxoglutarate decarboxylase, putative / alpha-ketoglutaric dehydrogenase, putative, EC 1.2.4.2
   3-Carboxy-1-hydroxypropyl-ThPP + Enzyme N6-(lipoyl)lysine <-> TPP + S-Succinyldihydrolipoamide-E  (cytosol)
   Genes: bcon:NL30_00045

6. 2-Oxoglutarate Dehydrogenase E1 Component, Putative / Oxoglutarate Decarboxylase, Putative / Alpha-Ketoglutaric Dehydrogenase, Putative, EC 1.2.4.2
   2-Oxoglutarate + TPP + H+ -> 3-Carboxy-1-hydroxypropyl-ThPP + CO2  (cytosol)
   Genes: bcon:NL30_00045

7. Pyruvic Carboxylase, EC 6.4.1.1
   ATP + Pyruvate + H2CO3 -> ADP + Phosphate + Oxaloacetate + H+  (cytosol)
   Genes: psez:HME7025_01739

8. Citrate Synthase, EC 2.3.3.1, 2.3.3.16, 2.3.3.3
   Acetyl-CoA + H2O + Oxaloacetate -> Citrate + CoA + H+  (cytosol)
   Genes: bcon:NL30_02985 or bur:Bcep18194_B2147 or bceo:I35_2604

9. Aconitate Hydratase, EC 4.2.1.3, 4.2.1.4
   Citrate <-> H2O + cis-Aconitate  (cytosol)
   Genes: hyf:DTO96_101282 or bur:Bcep18194_B1125 or thac:CSC3H3_16310 or bur:Bcep18194_B2158

10. Aconitate Hydratase, Cytoplasmic, Putative / Citrate Hydro-Lyase/Aconitase, Putative, EC 4.2.1.3
   cis-Aconitate + H2O <-> Isocitrate  (cytosol)
   Genes: hyf:DTO96_101282 or bur:Bcep18194_B1125 or thac:CSC3H3_16310 or bur:Bcep18194_B2158

11. Isocitrate:Nadp+ Oxidoreductase, EC 1.1.1.42
   NADP + Isocitrate <-> NADPH + H+ + Oxalosuccinate  (cytosol)
   Genes: bcon:NL30_30865 or bur:Bcep18194_A5856

12. IDH (ambiguous), EC 1.1.1.42, 4.1.1.-
   Oxalosuccinate + H+ -> CO2 + 2-Oxoglutarate  (cytosol)
   Genes: bcon:NL30_30865 or bur:Bcep18194_A5856

13. Malate Dehydrogenase (Nad), EC 1.1.1.299, 1.1.1.37
   NAD + L-Malate <-> NADH + Oxaloacetate + H+  (cytosol)
   Genes: bur:Bcep18194_B2154

Subsystem: Citrate cycle (TCA cycle)